# Lysine degradation - Natator depressus (flatback sea turtle)
KEGG pathway nds00310
Organism: Natator depressus (flatback sea turtle) (Eukaryotes > Animals > Reptiles > Testudines)
Derived from the reference map by orthology, which does not show that the pathway is active here.
Only part of this genome's gene assignments is listed here.
Class: Metabolism > Amino acid metabolism

Lysine degradation, lysine => saccharopine => acetoacetyl-CoA (module M00032, partly present)
(1) L-Lysine => N6-(L-1,3-Dicarboxypropyl)-L-lysine. N6-(L-1,3-Dicarboxypropyl)-L-lysine + NADP+ + H2O <=> L-Lysine + 2-Oxoglutarate + NADPH + H+ (R00716, EC 1.5.1.8). Catalysed by alpha-aminoadipic semialdehyde synthase: AASS (141980754).
(2) N6-(L-1,3-Dicarboxypropyl)-L-lysine <=> L-2-Aminoadipate 6-semialdehyde. N6-(L-1,3-Dicarboxypropyl)-L-lysine + NAD+ + H2O <=> L-Glutamate + L-2-Aminoadipate 6-semialdehyde + NADH + H+ (R02313, EC 1.5.1.9). Catalysed by alpha-aminoadipic semialdehyde synthase: AASS.
(3) L-2-Aminoadipate 6-semialdehyde => L-2-Aminoadipate. L-2-Aminoadipate 6-semialdehyde + NAD+ + H2O <=> L-2-Aminoadipate + NADH + H+ (R03102, EC 1.2.1.31). Catalysed by aldehyde dehydrogenase family 7 member A1: ALDH7A1 (141987586). Alternatively: L-2-Aminoadipate 6-semialdehyde + NADP+ + H2O <=> L-2-Aminoadipate + NADPH + H+ (R03103, EC 1.2.1.31). Catalysed by aldehyde dehydrogenase family 7 member A1: ALDH7A1.
(4) L-2-Aminoadipate <=> 2-Oxoadipate. L-2-Aminoadipate + 2-Oxoglutarate <=> 2-Oxoadipate + L-Glutamate (R01939, EC 2.6.1.39). Catalysed by kynurenine/2-aminoadipate aminotransferase: AADAT (141986553), 141986555.
(5) 2-Oxoadipate + Enzyme N6-(lipoyl)lysine => [Dihydrolipoyllysine-residue succinyltransferase] S-glutaryldihydrolipoyllysine. 2-Oxoadipate + Enzyme N6-(lipoyl)lysine <=> [Dihydrolipoyllysine-residue succinyltransferase] S-glutaryldihydrolipoyllysine + CO2 (R01940, EC 1.2.4.-). Catalysed by 2-oxoadipate dehydrogenase E1 component: DHTKD1 (141980903). Alternatively: 2-Oxoadipate + Thiamin diphosphate <=> 4-Carboxy-1-hydroxybutyryl-ThPP + CO2 (R13166, EC 1.2.4.-). Catalysed by 2-oxoadipate dehydrogenase E1 component: DHTKD1. Then: 4-Carboxy-1-hydroxybutyryl-ThPP + Enzyme N6-(lipoyl)lysine <=> [Dihydrolipoyllysine-residue succinyltransferase] S-glutaryldihydrolipoyllysine + Thiamin diphosphate (R13167, EC 1.2.4.-). Catalysed by 2-oxoadipate dehydrogenase E1 component: DHTKD1.
(6) [Dihydrolipoyllysine-residue succinyltransferase] S-glutaryldihydrolipoyllysine => Glutaryl-CoA. Glutaryl-CoA + Enzyme N6-(dihydrolipoyl)lysine <=> CoA + [Dihydrolipoyllysine-residue succinyltransferase] S-glutaryldihydrolipoyllysine (R02571, EC 2.3.1.61). Catalysed by 2-oxoglutarate dehydrogenase E2 component (dihydrolipoamide succinyltransferase): DLST (141989377).
- Alternative to steps 5-6: 2-Oxoadipate => Glutaryl-CoA. 2-Oxoadipate + CoA + NAD+ <=> Glutaryl-CoA + CO2 + NADH + H+ (R01933, EC 1.2.1.-). Catalysed by dihydrolipoyl dehydrogenase: DLD (141980816); 2-oxoglutarate dehydrogenase E2 component (dihydrolipoamide succinyltransferase): DLST; 2-oxoadipate dehydrogenase E1 component: DHTKD1.
(7) New starting compound: Enzyme N6-(dihydrolipoyl)lysine => Enzyme N6-(lipoyl)lysine. Enzyme N6-(dihydrolipoyl)lysine + NAD+ <=> Enzyme N6-(lipoyl)lysine + NADH + H+ (R07618, EC 1.8.1.4). Catalysed by dihydrolipoyl dehydrogenase: DLD.
(8) From the product of step 6: Glutaryl-CoA => Crotonoyl-CoA. Glutaryl-CoA + Electron-transferring flavoprotein <=> Crotonoyl-CoA + Reduced electron-transferring flavoprotein + CO2 (R02488, EC 1.3.8.6). Catalysed by glutaryl-CoA dehydrogenase: GCDH (141975367).
(9) Crotonoyl-CoA => (S)-3-Hydroxybutanoyl-CoA. (S)-3-Hydroxybutanoyl-CoA <=> Crotonoyl-CoA + H2O (R03026, EC 4.2.1.17). Catalysed by enoyl-CoA hydratase: ECHS1 (141990860); enoyl-CoA hydratase / 3-hydroxyacyl-CoA dehydrogenase / 3,2-trans-enoyl-CoA isomerase: EHHADH (141994078); enoyl-CoA hydratase / long-chain 3-hydroxyacyl-CoA dehydrogenase: HADHA (141984341).
(10) (S)-3-Hydroxybutanoyl-CoA <=> Acetoacetyl-CoA. (S)-3-Hydroxybutanoyl-CoA + NAD+ <=> Acetoacetyl-CoA + NADH + H+ (R01975, EC 1.1.1.35). Catalysed by enoyl-CoA hydratase / 3-hydroxyacyl-CoA dehydrogenase / 3,2-trans-enoyl-CoA isomerase: EHHADH.

Further reactions
- Acetoacetyl-CoA => Acetyl-CoA. 2 Acetyl-CoA <=> CoA + Acetoacetyl-CoA (R00238, EC 2.3.1.9). Catalysed by acetyl-CoA C-acetyltransferase: ACAT2 (141985025), ACAT1 (141990413).
- L-Pipecolate => (S)-2,3,4,5-Tetrahydropyridine-2-carboxylate. L-Pipecolate + Oxygen <=> (S)-2,3,4,5-Tetrahydropyridine-2-carboxylate + Hydrogen peroxide (R02204, EC 1.5.3.7). Catalysed by sarcosine oxidase / L-pipecolate oxidase: PIPOX (142000441).
- Protein lysine => Procollagen 5-hydroxy-L-lysine. Protein lysine + 2-Oxoglutarate + Oxygen <=> Procollagen 5-hydroxy-L-lysine + Succinate + CO2 (R03376, EC 1.14.11.4). Catalysed by procollagen-lysine,2-oxoglutarate 5-dioxygenase 1: PLOD1 (142000733); procollagen-lysine,2-oxoglutarate 5-dioxygenase 2: PLOD2 (141993946).
- Procollagen 5-hydroxy-L-lysine => 5-(D-Galactosyloxy)-L-lysine-procollagen. UDP-alpha-D-galactose + Procollagen 5-hydroxy-L-lysine <=> UDP + 5-(D-Galactosyloxy)-L-lysine-procollagen (R03380, EC 2.4.1.50). Catalysed by collagen beta-1,O-galactosyltransferase: COLGALT1 (141975065), COLGALT2 (141992849).
- L-Hydroxylysine => 5-Phosphooxy-L-lysine. GTP + L-Hydroxylysine <=> GDP + 5-Phosphooxy-L-lysine (R03378, EC 2.7.1.81). Catalysed by hydroxylysine kinase: HYKK (141995163).
- Protein lysine => Protein N6-methyl-L-lysine. Protein lysine + S-Adenosyl-L-methionine <=> Protein N6-methyl-L-lysine + S-Adenosyl-L-homocysteine (R03875, EC 2.1.1.354, 2.1.1.355, 2.1.1.356, 2.1.1.357, 2.1.1.359, 2.1.1.360, 2.1.1.361, 2.1.1.364, 2.1.1.367, 2.1.1.370, 2.1.1.371, 2.1.1.60). Catalysed by [histone H3]-lysine9 N-methyltransferase (ecotropic virus integration site 1 protein): MECOM (141993855); [histone H3]-lysine4 N-trimethyltransferase ASH1L: ASH1L (141977305); [histone H3]-lysine4 N-trimethyltransferase MLL1: KMT2A (141976016); [histone H3]-lysine4 N-trimethyltransferase MLL3: KMT2C (141983303); [histone H3]-lysine4 N-trimethyltransferase MLL5: KMT2E (141980834); [histone H3]-lysine9 N-trimethyltransferase SUV39H: SUV39H1 (141976636), SUV39H2 (141980884); [histone H3]-lysine4 N-trimethyltransferase SETD1: SETD1A (141988483), SETD1B (141999189); [histone H3]-lysine36 N-trimethyltransferase: SETD2 (141983374); [histone H3]-lysine36 N-dimethyltransferase NSD2: NSD2 (141986839); [histone H3]-lysine4 N-dimethyltransferase / [histone H3]-lysine27 N-dimethyltransferase: NSD3 (141978258); [histone H3]-lysine4/36 N-trimethyltransferase SMYD: SMYD3 (141984120), SMYD2 (141985293), SMYD1 (141986868); [histone H3]-lysine79 N-trimethyltransferase: DOT1L (141977757); [histone H4]-lysine20 N-methyltransferase SETD8: KMT5A (141999184); [histone H3]-lysine27 N-trimethyltransferase EZH2: EZH2 (141982842); [histone H3]-lysine4 N-methyltransferase: SETD7 (141986425); [histone H3]-lysine9 N-trimethyltransferase PRDM2: PRDM2 (141974326); [histone H3]-lysine36 N-dimethyltransferase SETMAR: 141990400; [histone H3]-lysine4 N-trimethyltransferase MLL4: KMT2B (141977502); [histone H3]-lysine36 N-dimethyltransferase NSD1: NSD1 (141991815); [histone H3]-lysine27 N-trimethyltransferase EZH1: EZH1 (141978667); calmodulin-lysine N-methyltransferase: CAMKMT (141985349); [histone H4]-lysine20 N-methyltransferase PRDM6: PRDM6 (141988202); [histone H3]-lysine9 N-methyltransferase: PRDM16 (141974409).
- Protein N6-methyl-L-lysine => Protein N6,N6-dimethyl-L-lysine. S-Adenosyl-L-methionine + Protein N6-methyl-L-lysine <=> S-Adenosyl-L-homocysteine + Protein N6,N6-dimethyl-L-lysine (R04866, EC 2.1.1.354, 2.1.1.355, 2.1.1.356, 2.1.1.357, 2.1.1.359, 2.1.1.360, 2.1.1.370, 2.1.1.371, 2.1.1.60). Catalysed by [histone H3]-lysine4 N-trimethyltransferase ASH1L: ASH1L; [histone H3]-lysine4 N-trimethyltransferase MLL1: KMT2A; [histone H3]-lysine4 N-trimethyltransferase MLL3: KMT2C; [histone H3]-lysine4 N-trimethyltransferase MLL5: KMT2E; [histone H3]-lysine9 N-trimethyltransferase SUV39H: SUV39H1, SUV39H2; [histone H3]-lysine4 N-trimethyltransferase SETD1: SETD1A, SETD1B; [histone H3]-lysine36 N-trimethyltransferase: SETD2; [histone H3]-lysine36 N-dimethyltransferase NSD2: NSD2; [histone H3]-lysine4 N-dimethyltransferase / [histone H3]-lysine27 N-dimethyltransferase: NSD3; [histone H3]-lysine4/36 N-trimethyltransferase SMYD: SMYD3, SMYD2, SMYD1; [histone H3]-lysine79 N-trimethyltransferase: DOT1L; [histone H3]-lysine27 N-trimethyltransferase EZH2: EZH2; [histone H3]-lysine9 N-trimethyltransferase PRDM2: PRDM2; [histone H3]-lysine36 N-dimethyltransferase SETMAR: 141990400; [histone H3]-lysine4 N-trimethyltransferase MLL4: KMT2B; [histone H3]-lysine36 N-dimethyltransferase NSD1: NSD1; [histone H3]-lysine27 N-trimethyltransferase EZH1: EZH1; calmodulin-lysine N-methyltransferase: CAMKMT.
- Protein N6,N6-dimethyl-L-lysine => Protein N6,N6,N6-trimethyl-L-lysine. S-Adenosyl-L-methionine + Protein N6,N6-dimethyl-L-lysine <=> S-Adenosyl-L-homocysteine + Protein N6,N6,N6-trimethyl-L-lysine (R04867, EC 2.1.1.354, 2.1.1.355, 2.1.1.356, 2.1.1.359, 2.1.1.360, 2.1.1.366, 2.1.1.60). Catalysed by [histone H3]-lysine4 N-trimethyltransferase ASH1L: ASH1L; [histone H3]-lysine4 N-trimethyltransferase MLL1: KMT2A; [histone H3]-lysine4 N-trimethyltransferase MLL3: KMT2C; [histone H3]-lysine4 N-trimethyltransferase MLL5: KMT2E; [histone H3]-lysine9 N-trimethyltransferase SUV39H: SUV39H1, SUV39H2; [histone H3]-N6,N6-dimethyl-lysine9 N-methyltransferase: SETDB1 (141977282); [histone H3]-lysine4 N-trimethyltransferase SETD1: SETD1A, SETD1B; [histone H3]-lysine36 N-trimethyltransferase: SETD2; [histone H3]-lysine36 N-dimethyltransferase NSD2: NSD2; [histone H3]-lysine4 N-dimethyltransferase / [histone H3]-lysine27 N-dimethyltransferase: NSD3; [histone H3]-lysine4/36 N-trimethyltransferase SMYD: SMYD3, SMYD2, SMYD1; [histone H3]-lysine79 N-trimethyltransferase: DOT1L; [histone H3]-lysine27 N-trimethyltransferase EZH2: EZH2; [histone H3]-lysine9 N-trimethyltransferase PRDM2: PRDM2; [histone H3]-lysine4 N-trimethyltransferase MLL4: KMT2B; [histone H3]-lysine36 N-dimethyltransferase NSD1: NSD1; [histone H3]-lysine27 N-trimethyltransferase EZH1: EZH1; calmodulin-lysine N-methyltransferase: CAMKMT.
- N6,N6,N6-Trimethyl-L-lysine => (3S)-3-Hydroxy-N6,N6,N6-trimethyl-L-lysine. N6,N6,N6-Trimethyl-L-lysine + 2-Oxoglutarate + Oxygen <=> (3S)-3-Hydroxy-N6,N6,N6-trimethyl-L-lysine + Succinate + CO2 (R03451, EC 1.14.11.8). Catalysed by trimethyllysine dioxygenase: TMLHE (141994159).
- 4-Trimethylammoniobutanal => 4-Trimethylammoniobutanoate. 4-Trimethylammoniobutanal + NAD+ + H2O <=> 4-Trimethylammoniobutanoate + NADH + H+ (R03283, EC 1.2.1.3, 1.2.1.47). Catalysed by aldehyde dehydrogenase (NAD+): ALDH16A1 (141976676), ALDH2 (141999173), ALDH3A2 (142000448); aldehyde dehydrogenase family 9 member A1: ALDH9A1 (141992182); aldehyde dehydrogenase family 7 member A1: ALDH7A1.
